A KEGG organism pathway
Organism: Streptococcus merionis (Prokaryotes > Bacteria > Bacilli > Streptococcus)
Derived from the reference map by orthology, which does not show that the pathway is active here.

Reaction sequence 1
Step 1: Pantothenate => D-4'-Phosphopantothenate. ATP + Pantothenate <=> ADP + D-4'-Phosphopantothenate (R03018, EC 2.7.1.33). Catalysed by type I pantothenate kinase: coaA (SAMEA4412692_1161).
Step 2: D-4'-Phosphopantothenate => (R)-4'-Phosphopantothenoyl-L-cysteine. CTP + D-4'-Phosphopantothenate + L-Cysteine <=> CMP + Diphosphate + (R)-4'-Phosphopantothenoyl-L-cysteine (R04231, EC 6.3.2.5). Catalysed by phosphopantothenate---cysteine ligase (CTP): ppcs (SAMEA4412692_0691).
Step 3: (R)-4'-Phosphopantothenoyl-L-cysteine => Pantetheine 4'-phosphate. (R)-4'-Phosphopantothenoyl-L-cysteine <=> Pantetheine 4'-phosphate + CO2 (R03269, EC 4.1.1.36). Catalysed by phosphopantothenoylcysteine decarboxylase: coaBC (SAMEA4412692_0692).
Step 4: Pantetheine 4'-phosphate <=> Dephospho-CoA. ATP + Pantetheine 4'-phosphate <=> Diphosphate + Dephospho-CoA (R03035, EC 2.7.7.3). Catalysed by pantetheine-phosphate adenylyltransferase: kdtB (SAMEA4412692_1563).
Step 5: Dephospho-CoA => CoA. ATP + Dephospho-CoA <=> ADP + CoA (R00130, EC 2.7.1.24). Catalysed by dephospho-CoA kinase: coaE (SAMEA4412692_0083).

Further reactions
* 2-Dehydropantoate <=> (R)-Pantoate. (R)-Pantoate + NADP+ <=> 2-Dehydropantoate + NADPH + H+ (R02472, EC 1.1.1.169). Catalysed by 2-dehydropantoate 2-reductase: apbA (SAMEA4412692_0859).
* L-Valine <=> 3-Methyl-2-oxobutanoic acid. L-Valine + 2-Oxoglutarate <=> 3-Methyl-2-oxobutanoic acid + L-Glutamate (R01214, EC 2.6.1.42). Catalysed by branched-chain amino acid aminotransferase: ilvE (SAMEA4412692_0627).
* CoA + Apo-[acyl-carrier protein] => Acyl-carrier protein + Adenosine 3',5'-bisphosphate. CoA + Apo-[acyl-carrier protein] <=> Adenosine 3',5'-bisphosphate + Acyl-carrier protein (R01625, EC 2.7.8.7). Catalysed by holo-[acyl-carrier protein] synthase: acpS (SAMEA4412692_0251).
* Pantetheine => Pantetheine 4'-phosphate. ATP + Pantetheine <=> ADP + Pantetheine 4'-phosphate (R02971, EC 2.7.1.33). Catalysed by type I pantothenate kinase: coaA.
* N-((R)-Pantothenoyl)-L-cysteine => (R)-4'-Phosphopantothenoyl-L-cysteine. ATP + N-((R)-Pantothenoyl)-L-cysteine <=> ADP + (R)-4'-Phosphopantothenoyl-L-cysteine (R04391, EC 2.7.1.33). Catalysed by type I pantothenate kinase: coaA.

The pathway described above: Pantothenate and CoA biosynthesis - Streptococcus merionis
KEGG pathway smen00770
Class: Metabolism > Metabolism of cofactors and vitamins

Modules complete in this genome
* Coenzyme A biosynthesis, pantothenate => CoA (M00120)
